S-adenosyl-L-methionine biosynthesis in Phytoactinopolyspora halophila

Class: Amino-acid biosynthesis. Proteins placed by automatic annotation (unreviewed entries).

Sub-pathway: S-adenosyl-L-methionine from L-methionine
Step 1 of 1: methionine adenosyltransferase (EC 2.5.1.6). Genes: metK (DPM12_14650, A0A329QJ63), metK (DPM12_07065, A0A329QWN8)
  L-methionine + ATP + H2O = S-adenosyl-L-methionine + phosphate + diphosphate [RHEA:21080]
